# Chromatin organisation > histone chaperone activities > CAF1 histone chaperone complex > component CAF1b/FAS2

Organism: Daucus carota
Source: MapMan bin assignment (PLAZA 5.0)

Genes assigned to this bin (1):
- DCAR_001363

Identifier: 12.2.1.2
Parent bin: Chromatin organisation > histone chaperone activities > CAF1 histone chaperone complex
